Spermidine biosynthesis in Thermosyntropha lipolytica DSM 11003

Class: Amine and polyamine biosynthesis. Proteins placed by automatic annotation (unreviewed entries).

Sub-pathway: spermidine from putrescine
Step 1 of 1: spermidine synthase (EC 2.5.1.16). Genes: speE (SAMN02745221_00586, A0A1M5L7I9), speE (SAMN02745221_01159, A0A1M5NCI8)
  S-adenosyl 3-(methylsulfanyl)propylamine + putrescine = S-methyl-5'-thioadenosine + spermidine + H(+) [RHEA:12721]
